3,4-dihydroxybenzoate biosynthesis in Palleronia caenipelagi

Class: Aromatic compound metabolism. Proteins placed by automatic annotation (unreviewed entries).

Sub-pathway: 3,4-dihydroxybenzoate from 3-dehydroquinate
Step 2 of 2: 3-dehydroshikimate dehydratase (EC 4.2.1.118). Genes: FEV53_14445 (A0A547PQ26)
  3-dehydroshikimate = 3,4-dihydroxybenzoate + H2O [RHEA:24848]
